Organism: Nostoc PCC 7120 FACHB-418, genome GCF_000009705.1 (Cyanobacteriota); 12 of 26 orthologous groups of one pathway present.

- PsbA, Photosystem II reaction center D1, PsbA (COG5716): PCC7120DELTA_RS19590 (WP_010997721.1, 360 aa), PCC7120DELTA_RS20425 (WP_010997883.1, 360 aa), PCC7120DELTA_RS23140 (WP_010998428.1, 351 aa), PCC7120DELTA_RS25930 (WP_010998994.1, 360 aa)
- PsbC, Photosystem II reaction center chlorophyll a-binding protein CP43, PsbC (COG5718): PCC7120DELTA_RS23145 (WP_010998429.1, 459 aa)
- PsbJ, Photosystem II reaction center protein J, PsbJ (COG5724): PCC7120DELTA_RS31130 (WP_010997989.1, 40 aa)
- PsbO, Photosystem II reaction center Mn-stabilizing protein, PsbO (COG5729): PCC7120DELTA_RS20965 (WP_010997995.1, 273 aa)
- PsbP, Photosystem II reaction center protein P, PsbP (COG5730): PCC7120DELTA_RS17140 (WP_044521617.1, 181 aa)
- PsbW, Photosystem II reaction center protein W, PsbW/Psb28/Ycf79 (COG5732): PCC7120DELTA_RS05875 (WP_010994975.1, 111 aa)
- PsbZ, Photosystem II reaction center protein Z, PsbZ/Ycf9 (COG5735): PCC7120DELTA_RS21670 (WP_010998132.1, 62 aa)
- Psb27, Photosystem II reaction center 11 kD protein, Psb27 (COG5736): PCC7120DELTA_RS08130 (WP_010995430.1, 133 aa)
- PsbU, Photosystem II 12 kDa extrinsic protein PsbU (COG5737): PCC7120DELTA_RS07930 (WP_044522799.1, 142 aa)
- PsbV, Photosystem II cytochrome c550, PsbV (COG5738): PCC7120DELTA_RS03270 (WP_010994436.1, 163 aa)
- PsbQ, Photosystem II oxygen-evolving enhancer PsbQ/CyanoQ (COG5739): PCC7120DELTA_RS08610 (WP_044520904.1, 155 aa)
- THF1, Photosystem II biogenesis protein Psb29 (thylakoid formation protein THF1) (COG5740): PCC7120DELTA_RS05145 (WP_010994822.1, 233 aa)
Not found in this genome: PsbB (COG5717), PsbD (COG5719), PsbE (COG5720), PsbF (COG5721), PsbH (COG5722), PsbI (COG5723), PsbK (COG5725), PsbL (COG5726), PsbM (COG5727), PsbN (COG5728), PsbT (COG5731), PsbX (COG5733), PsbY (COG5734), Ycf12 (COG5741)

Pathway or system: Photosystem II.
